Organism: Oryza brachyantha
Source: MapMan bin assignment (PLAZA 5.0)

Genes assigned to this bin (3):
- LOC102701032 (probable sucrose-phosphatase 1)
- LOC102708121 (sucrose-phosphatase 2)
- OB05G13000

MapMan bin: Carbohydrate metabolism > sucrose metabolism > biosynthesis > sucrose-phosphate phosphatase
Identifier: 3.1.2.8
Parent bin: Carbohydrate metabolism > sucrose metabolism > biosynthesis
